Entner-Doudoroff pathway in Pseudobacter ginsenosidimutans Gsoil 221

Genome GCF_007970185.1 (Bacteroidota); 1 of 1 orthologous groups present.

- Eda, 2-keto-3-deoxy-6-phosphogluconate aldolase (COG0800; EC 4.1.2.14): FSB84_RS14250 (WP_130544287.1, 219 aa)
  2-dehydro-3-deoxy-6-phospho-D-gluconate = D-glyceraldehyde 3-phosphate + pyruvate
